Peptide metabolism in Brachyspira aalborgi PC3517II
Subsystem of AGORA2 Brachyspira aalborgi PC3517II, a genome-scale metabolic model of Brachyspira aalborgi PC3517II, version 2.01. It holds 18 reactions and 4 genes.

reaction | equation | compartment | EC | gene rule | PMID
Hydrolysis of L-alanyl-L-aspartate | L-alanyl-L-aspartate + Water <=> L-alanine + L-aspartate | cytosol | 3.4.11.23 | Brachyspira_aalborgi_PC3517II__.RAST.CDS.1670 or Brachyspira_aalborgi_PC3517II__.RAST.CDS.497 or Brachyspira_aalborgi_PC3517II__.RAST.CDS.1422 or Brachyspira_aalborgi_PC3517II__.RAST.CDS.707 | -
Hydrolysis of L-alanyl-L-glutamine | L-alanyl-L-glutamine + Water <=> L-alanine + L-glutamine | cytosol | 3.4.11.23 | Brachyspira_aalborgi_PC3517II__.RAST.CDS.1670 or Brachyspira_aalborgi_PC3517II__.RAST.CDS.497 or Brachyspira_aalborgi_PC3517II__.RAST.CDS.1422 or Brachyspira_aalborgi_PC3517II__.RAST.CDS.707 | -
Hydrolysis of L-alanyl-L-glutamate | L-alanyl-L-glutamate + Water <=> L-alanine + L-glutamate | cytosol | 3.4.11.23 | Brachyspira_aalborgi_PC3517II__.RAST.CDS.1670 or Brachyspira_aalborgi_PC3517II__.RAST.CDS.497 or Brachyspira_aalborgi_PC3517II__.RAST.CDS.1422 or Brachyspira_aalborgi_PC3517II__.RAST.CDS.707 | -
Hydrolysis of L-alanylglycine | L-alanylglycine + Water <=> L-alanine + Glycine | cytosol | 3.4.11.23 | Brachyspira_aalborgi_PC3517II__.RAST.CDS.1670 or Brachyspira_aalborgi_PC3517II__.RAST.CDS.497 or Brachyspira_aalborgi_PC3517II__.RAST.CDS.1422 or Brachyspira_aalborgi_PC3517II__.RAST.CDS.707 | -
Hydrolysis of L-alanyl-L-histidine | L-alanyl-L-histidine + Water <=> L-alanine + L-histidine | cytosol | 3.4.11.23 | Brachyspira_aalborgi_PC3517II__.RAST.CDS.1670 or Brachyspira_aalborgi_PC3517II__.RAST.CDS.497 or Brachyspira_aalborgi_PC3517II__.RAST.CDS.1422 or Brachyspira_aalborgi_PC3517II__.RAST.CDS.707 | -
Hydrolysis of L-alanyl-L-leucine | L-alanyl-L-leucine + Water <=> L-alanine + L-leucine | cytosol | 3.4.11.23 | Brachyspira_aalborgi_PC3517II__.RAST.CDS.1670 or Brachyspira_aalborgi_PC3517II__.RAST.CDS.497 or Brachyspira_aalborgi_PC3517II__.RAST.CDS.1422 or Brachyspira_aalborgi_PC3517II__.RAST.CDS.707 | -
Hydrolysis of L-alanyl-L-threonine | L-alanyl-L-threonine + Water <=> L-alanine + L-threonine | cytosol | 3.4.11.23 | Brachyspira_aalborgi_PC3517II__.RAST.CDS.1670 or Brachyspira_aalborgi_PC3517II__.RAST.CDS.497 or Brachyspira_aalborgi_PC3517II__.RAST.CDS.1422 or Brachyspira_aalborgi_PC3517II__.RAST.CDS.707 | -
Hydrolysis of L-methionyl-L-alanine | Water + L-methionyl-L-alanine <=> L-alanine + L-methionine | cytosol | 3.4.11.23 | Brachyspira_aalborgi_PC3517II__.RAST.CDS.1670 or Brachyspira_aalborgi_PC3517II__.RAST.CDS.497 or Brachyspira_aalborgi_PC3517II__.RAST.CDS.1422 or Brachyspira_aalborgi_PC3517II__.RAST.CDS.707 | -
Hydrolysis of Glycyl-L-methionine | Glycyl-L-methionine + Water <=> Glycine + L-methionine | cytosol | 3.4.11.23 | Brachyspira_aalborgi_PC3517II__.RAST.CDS.1670 or Brachyspira_aalborgi_PC3517II__.RAST.CDS.497 or Brachyspira_aalborgi_PC3517II__.RAST.CDS.1422 or Brachyspira_aalborgi_PC3517II__.RAST.CDS.707 | -
Hydrolysis of Glycyl-L-asparagine | Glycyl-L-asparagine + Water <=> L-asparagine + Glycine | cytosol | 3.4.11.23 | Brachyspira_aalborgi_PC3517II__.RAST.CDS.1670 or Brachyspira_aalborgi_PC3517II__.RAST.CDS.497 or Brachyspira_aalborgi_PC3517II__.RAST.CDS.1422 or Brachyspira_aalborgi_PC3517II__.RAST.CDS.707 | -
Hydrolysis of Glycyl-L-aspartate | Glycyl-L-aspartate + Water <=> L-aspartate + Glycine | cytosol | 3.4.11.23 | Brachyspira_aalborgi_PC3517II__.RAST.CDS.1670 or Brachyspira_aalborgi_PC3517II__.RAST.CDS.497 or Brachyspira_aalborgi_PC3517II__.RAST.CDS.1422 or Brachyspira_aalborgi_PC3517II__.RAST.CDS.707 | -
Hydrolysis of Glycyl-L-glutamine | Glycyl-L-glutamine + Water <=> L-glutamine + Glycine | cytosol | 3.4.11.23 | Brachyspira_aalborgi_PC3517II__.RAST.CDS.1670 or Brachyspira_aalborgi_PC3517II__.RAST.CDS.497 or Brachyspira_aalborgi_PC3517II__.RAST.CDS.1422 or Brachyspira_aalborgi_PC3517II__.RAST.CDS.707 | -
Hydrolysis of Glycyl-L-glutamate | Glycyl-L-glutamate + Water <=> L-glutamate + Glycine | cytosol | 3.4.11.23 | Brachyspira_aalborgi_PC3517II__.RAST.CDS.1670 or Brachyspira_aalborgi_PC3517II__.RAST.CDS.497 or Brachyspira_aalborgi_PC3517II__.RAST.CDS.1422 or Brachyspira_aalborgi_PC3517II__.RAST.CDS.707 | -
Hydrolysis of Glycylleucine | Glycylleucine + Water <=> Glycine + L-leucine | cytosol | 3.4.11.2 | Brachyspira_aalborgi_PC3517II__.RAST.CDS.1670 or Brachyspira_aalborgi_PC3517II__.RAST.CDS.497 or Brachyspira_aalborgi_PC3517II__.RAST.CDS.1422 or Brachyspira_aalborgi_PC3517II__.RAST.CDS.707 | -
Hydrolysis of Glycylphenylalanine | Glycylphenylalanine + Water <=> Glycine + L-phenylalanine | cytosol | 3.4.11.2 | Brachyspira_aalborgi_PC3517II__.RAST.CDS.1670 or Brachyspira_aalborgi_PC3517II__.RAST.CDS.497 or Brachyspira_aalborgi_PC3517II__.RAST.CDS.1422 or Brachyspira_aalborgi_PC3517II__.RAST.CDS.707 | -
Hydrolysis of Prolylglycine | Glycylproline + Water <=> Glycine + L-proline | cytosol | 3.4.13.18 | Brachyspira_aalborgi_PC3517II__.RAST.CDS.1670 or Brachyspira_aalborgi_PC3517II__.RAST.CDS.497 or Brachyspira_aalborgi_PC3517II__.RAST.CDS.1422 or Brachyspira_aalborgi_PC3517II__.RAST.CDS.707 | -
Hydrolysis of Glycyl-L-tyrosine | Glycyl-L-tyrosine + Water <=> Glycine + L-tyrosine | cytosol | 3.4.11.23 | Brachyspira_aalborgi_PC3517II__.RAST.CDS.1670 or Brachyspira_aalborgi_PC3517II__.RAST.CDS.497 or Brachyspira_aalborgi_PC3517II__.RAST.CDS.1422 or Brachyspira_aalborgi_PC3517II__.RAST.CDS.707 | -
Gly-Cys aminopeptidase | Gly-Cys + Water => L-cysteine + Glycine | cytosol | - | Brachyspira_aalborgi_PC3517II__.RAST.CDS.1670 or Brachyspira_aalborgi_PC3517II__.RAST.CDS.497 or Brachyspira_aalborgi_PC3517II__.RAST.CDS.1422 or Brachyspira_aalborgi_PC3517II__.RAST.CDS.707 | -

Genes: Brachyspira_aalborgi_PC3517II__.RAST.CDS.1670, Brachyspira_aalborgi_PC3517II__.RAST.CDS.497, Brachyspira_aalborgi_PC3517II__.RAST.CDS.1422, Brachyspira_aalborgi_PC3517II__.RAST.CDS.707